A KEGG organism pathway
Organism: Lentibacter algarum (Prokaryotes > Bacteria > Alphaproteobacteria > Lentibacter)
Genes are placed on KEGG's reference pathway by orthology. The organism may not use every step.

[Reactions]
* Palmitoyl-CoA => Hexadecanoic acid. Palmitoyl-CoA + H2O <=> CoA + Hexadecanoic acid (R01274, EC 3.1.2.2, 3.1.2.-). Catalysed by acyl-CoA thioesterase I: LentiSH36_01850; acyl-CoA thioesterase: LentiSH36_01848.

This pathway is Biosynthesis of unsaturated fatty acids - Lentibacter algarum.
KEGG pathway lalg01040
Class: Metabolism > Lipid metabolism
